Pathway: Bacterial secretion system - Paenibacillus tianjinensis
KEGG pathway ptj03070
Organism: Paenibacillus tianjinensis (Prokaryotes > Bacteria > Bacilli > Paenibacillus)
The steps and any description are KEGG's general ones. This genome's genes are matched to them by orthology.
Class: Environmental Information Processing > Membrane transport

[Genes]
  secD (JRJ22_22635): protein translocase subunit SecD [K03072]
  secF (JRJ22_22630): protein translocase subunit SecF [K03074]
  secE (JRJ22_26305): preprotein translocase subunit SecE [K03073]
  secG (JRJ22_00935): preprotein translocase subunit SecG [K03075]
  secY (JRJ22_26110): preprotein translocase subunit SecY [K03076]
  yajC (JRJ22_22665): preprotein translocase subunit YajC [K03210]
  JRJ22_29015: membrane protein insertase YidC [K03217]
  secA (JRJ22_26860): preprotein translocase subunit SecA [K03070; EC 7.4.2.8]
  ftsY (JRJ22_12075): signal recognition particle-docking protein FtsY [K03110]
  ffh (JRJ22_16885): signal recognition particle protein [K03106; EC 3.6.5.4]
  tatA (JRJ22_04335): twin-arginine translocase TatA/TatE family subunit [K03116]
  JRJ22_13465: twin-arginine translocase TatA/TatE family subunit [K03116]
  tatC (JRJ22_04340): twin-arginine translocase subunit TatC [K03118]
